Methanogenesis from dimethylamine in Candidatus Methanomassiliicoccus intestinalis Issoire-Mx1

Class: One-carbon metabolism. Proteins placed by automatic annotation (unreviewed entries).

Member: [dimethylamine--corrinoid protein] Co-methyltransferase (EC 2.1.1.249). Genes: MMINT_09020 (U5Q2B5)
  Co(I)-[dimethylamine-specific corrinoid protein] + dimethylamine + H(+) = methyl-Co(III)-[dimethylamine-specific corrinoid protein] + methylamine [RHEA:41175]
